# Benzoate degradation - Denitrificimonas caeni
KEGG pathway dce00362
Organism: Denitrificimonas caeni (Prokaryotes > Bacteria > other Gammaproteobacteria > Denitrificimonas)
Genes are placed on KEGG's reference pathway by orthology. The organism may not use every step.
Class: Metabolism > Xenobiotics biodegradation and metabolism

Reactions:
  Cyclohexane-1-carboxylate => trans-4-Hydroxycyclohexanecarboxylate. Cyclohexane-1-carboxylate + 2 Reduced ferredoxin + Oxygen + 2 H+ <=> trans-4-Hydroxycyclohexanecarboxylate + 2 Oxidized ferredoxin + H2O (R13327, EC 1.14.15.40). Catalysed by ferredoxin, 2Fe-2S: fdx (O6P33_06435).
  4-Hydroxy-2-oxopentanoate => Acetaldehyde + Pyruvate. Acetaldehyde + Pyruvate <=> 4-Hydroxy-2-oxopentanoate (R00750, EC 4.1.3.39). Catalysed by 4-hydroxy 2-oxovalerate aldolase: O6P33_12030.
  3-Oxoadipyl-CoA => Succinyl-CoA + Acetyl-CoA. Succinyl-CoA + Acetyl-CoA <=> CoA + 3-Oxoadipyl-CoA (R00829, EC 2.3.1.16). Catalysed by acetyl-CoA acyltransferase: fadA (O6P33_07235).
  2-Carboxy-2,5-dihydro-5-oxofuran-2-acetate <=> 2-Oxo-2,3-dihydrofuran-5-acetate. 2-Carboxy-2,5-dihydro-5-oxofuran-2-acetate <=> 2-Oxo-2,3-dihydrofuran-5-acetate + CO2 (R03470, EC 4.1.1.44). Catalysed by 4-carboxymuconolactone decarboxylase: O6P33_06820.
  4-Hydroxybenzoyl-CoA => 4-Hydroxybenzoate. 4-Hydroxybenzoyl-CoA + H2O <=> 4-Hydroxybenzoate + CoA (R01301, EC 3.1.2.23). Catalysed by 4-hydroxybenzoyl-CoA thioesterase: ybgC (O6P33_11860).
  3-Hydroxypimeloyl-CoA => 3-Oxopimeloyl-CoA. 3-Hydroxypimeloyl-CoA + NAD+ <=> 3-Oxopimeloyl-CoA + NADH + H+ (R05305, EC 1.1.1.35). Catalysed by 3-hydroxyacyl-CoA dehydrogenase / enoyl-CoA hydratase / 3-hydroxybutyryl-CoA epimerase / enoyl-CoA isomerase: fadB (O6P33_07230).
  3-Oxopimeloyl-CoA => Glutaryl-CoA. 3-Oxopimeloyl-CoA + CoA <=> Glutaryl-CoA + Acetyl-CoA (R05586, EC 2.3.1.16). Catalysed by acetyl-CoA acyltransferase: fadA.
  Crotonoyl-CoA => (S)-3-Hydroxybutanoyl-CoA. (S)-3-Hydroxybutanoyl-CoA <=> Crotonoyl-CoA + H2O (R03026, EC 4.2.1.17). Catalysed by 3-hydroxyacyl-CoA dehydrogenase / enoyl-CoA hydratase / 3-hydroxybutyryl-CoA epimerase / enoyl-CoA isomerase: fadB.
  Acetoacetyl-CoA => Acetyl-CoA. 2 Acetyl-CoA <=> CoA + Acetoacetyl-CoA (R00238, EC 2.3.1.16, 2.3.1.9). Catalysed by acetyl-CoA C-acetyltransferase: O6P33_11670, O6P33_11910, bktB (O6P33_07830); acetyl-CoA acyltransferase: fadA.
  Glutaconyl-1-CoA => Crotonoyl-CoA. Glutaconyl-1-CoA <=> Crotonoyl-CoA + CO2 (R03028, EC 1.3.8.6, 7.2.4.5). Catalysed by carboxybiotin decarboxylase: O6P33_10510.
